# Butanoate metabolism - Flagellimonas ulvae
KEGG pathway fue00650
Organism: Flagellimonas ulvae (Prokaryotes > Bacteria > Bacteroidota > Flagellimonas)
Projected from a reference pathway through KEGG orthologs, so not all of it need apply to this organism.
Only part of this genome's gene assignments is listed here.
Class: Metabolism > Carbohydrate metabolism

## Reactions
* Acetyl-CoA <=> Acetoacetyl-CoA. 2 Acetyl-CoA <=> CoA + Acetoacetyl-CoA (R00238, EC 2.3.1.9). Catalysed by acetyl-CoA C-acetyltransferase: ACOKFD_00885.
* Pyruvate => (S)-2-Acetolactate. (S)-2-Acetolactate + CO2 <=> 2 Pyruvate (R00226, EC 2.2.1.6). Catalysed by acetolactate synthase I/III small subunit: ilvN (ACOKFD_03935).
